One subsystem of Path2Models BMID000000141879, a genome-scale metabolic model of Psychrobacter cryohalolentis (strain K5): 19 reactions and 30 genes.
The model assigns no subsystems; reactions are grouped by the KEGG pathway of their KEGG reaction, so a group may be only a fragment of its pathway. Arrows are two-way because the pipeline did not curate directions.

1. D-fructose-1,6-bisphosphate D-glyceraldehyde-3-phosphate-lyase (glycerone-phosphate-forming), EC 4.1.2.13
   D-fructofuranose 1,6-bisphosphate(4-) <=> D-glyceraldehyde 3-phosphate + glycerone phosphate  (intracellular)
   Genes: PCRYO_RS00475 [Pcryo_0092] or fba [Pcryo_0683] or MetaCyc_GHE9_94_MONOMER or MetaCyc_GHE9_707_MONOMER

2. D-glyceraldehyde-3-phosphate:NAD+ oxidoreductase (phosphorylating), EC 1.2.1.12, 1.2.1.13, 1.2.1.59
   H(+) + NADH(2-) + 3-phosphonato-D-glyceroyl phosphate(4-) <=> D-glyceraldehyde 3-phosphate + NAD(+) + phosphate  (intracellular)
   Genes: PCRYO_RS08595 [Pcryo_1684] or PCRYO_RS09420 [Pcryo_1842] or MetaCyc_GHE9_1719_MONOMER or MetaCyc_GHE9_1883_MONOMER

3. D-glyceraldehyde-3-phosphate aldose-ketose-isomerase, EC 5.3.1.1
   glycerone phosphate <=> D-glyceraldehyde 3-phosphate  (intracellular)
   Genes: tpiA [Pcryo_0070] or MetaCyc_GHE9_70_MONOMER

4. Sedoheptulose-7-phosphate:D-glyceraldehyde-3-phosphate glycolaldehyde transferase, EC 2.2.1.1
   sedoheptulose 7-phosphate(2-) + D-glyceraldehyde 3-phosphate <=> D-xylulose 5-phosphate(2-) + D-ribose 5-phosphate  (intracellular)
   Genes: tkt [Pcryo_1849] or MetaCyc_GHE9_1890_MONOMER

5. D-ribose-5-phosphate aldose-ketose-isomerase, EC 5.3.1.20, 5.3.1.6
   D-ribulose 5-phosphate(2-) <=> D-ribose 5-phosphate  (intracellular)
   Genes: rpiA [Pcryo_1462] or MetaCyc_GHE9_1493_MONOMER

6. D-Ribulose-5-phosphate 3-epimerase, EC 5.1.3.1
   D-xylulose 5-phosphate(2-) <=> D-ribulose 5-phosphate(2-)  (intracellular)
   Genes: rpe [Pcryo_1994] or MetaCyc_GHE9_2036_MONOMER

7. D-Fructose 6-phosphate:D-glyceraldehyde-3-phosphate glycolaldehyde transferase, EC 2.2.1.1
   D-xylulose 5-phosphate(2-) + D-erythrose 4-phosphate(2-) <=> D-glyceraldehyde 3-phosphate + beta-D-fructofuranose 6-phosphate(2-)  (intracellular)
   Genes: tkt [Pcryo_1849] or MetaCyc_GHE9_1890_MONOMER

8. D-glyceraldehyde-3-phosphate:NADP+ oxidoreductase (phosphorylating), EC 1.2.1.13, 1.2.1.59
   H(+) + 3-phosphonato-D-glyceroyl phosphate(4-) + NADPH <=> NADP(+) + D-glyceraldehyde 3-phosphate + phosphate  (intracellular)
   Genes: PCRYO_RS08595 [Pcryo_1684] or PCRYO_RS09420 [Pcryo_1842]

9. (S)-Malate:NADP+ oxidoreductase(oxaloacetate-decarboxylating), EC 1.1.1.38, 1.1.1.39, 1.1.1.40, 4.1.1.3
   CO(2) + pyruvate + NADPH <=> NADP(+) + (S)-malate  (intracellular)
   Genes: PCRYO_RS05145 [Pcryo_0997] or MetaCyc_GHE9_1011_MONOMER or MetaCyc_GHE9_1027_MONOMER

10. (S)-malate:NAD+ oxidoreductase, EC 1.1.1.299, 1.1.1.37, 1.1.1.38
   H(+) + NADH(2-) + oxaloacetate <=> NAD(+) + (S)-malate  (intracellular)
   Genes: PCRYO_RS10450 [Pcryo_2044] or MetaCyc_GHE9_2086_MONOMER

11. (S)-malate:NAD+ oxidoreductase (decarboxylating), EC 1.1.1.38, 1.1.1.39, 1.1.1.40, 4.1.1.3
   NAD(+) + (S)-malate <=> NADH(2-) + CO(2) + pyruvate  (intracellular)
   Genes: PCRYO_RS05065 [Pcryo_0982] or PCRYO_RS05145 [Pcryo_0997] or MetaCyc_GHE9_1011_MONOMER

12. phosphate:oxaloacetate carboxy-lyase (adding phosphate;phosphoenolpyruvate-forming), EC 4.1.1.31
   H(+) + oxaloacetate + phosphate <=> CO(2) + H2O + phosphoenolpyruvate  (intracellular)
   Genes: ppc [Pcryo_1822]

13. ATP:oxaloacetate carboxy-lyase (transphosphorylating;phosphoenolpyruvate-forming), EC 4.1.1.49
   CO(2) + ADP + phosphoenolpyruvate <=> ATP + oxaloacetate  (intracellular)
   Genes: ppc [Pcryo_1822]

14. (S)-malate:NADP+ oxidoreductase, EC 1.1.1.299, 1.1.1.82
   H(+) + oxaloacetate + NADPH <=> NADP(+) + (S)-malate  (intracellular)
   Genes: PCRYO_RS10450 [Pcryo_2044]

15. L-Aspartate:2-oxoglutarate aminotransferase, EC 2.6.1.1
   oxaloacetate + L-glutamate <=> 2-oxoglutarate + L-aspartate(1-)  (intracellular)
   Genes: PCRYO_RS03595 [Pcryo_0692] or MetaCyc_GHE9_716_MONOMER

16. L-Alanine:2-oxoglutarate aminotransferase, EC 2.6.1.2
   pyruvate + L-glutamate <=> 2-oxoglutarate + L-alanine zwitterion  (intracellular)
   Genes: PCRYO_RS03595 [Pcryo_0692] or bhcA [Pcryo_0981] or MetaCyc_GHE9_716_MONOMER

17. D-Fructose-1,6-bisphosphate 1-phosphohydrolase, EC 3.1.3.11
   H2O + D-fructofuranose 1,6-bisphosphate(4-) <=> beta-D-fructofuranose 6-phosphate(2-) + phosphate  (intracellular)
   Genes: PCRYO_RS02745 [Pcryo_0530] or MetaCyc_GHE9_547_MONOMER

18. Sedoheptulose 1,7-bisphosphate D-glyceraldehyde-3-phosphate-lyase, EC 4.1.2.-, 4.1.2.13
   D-erythrose 4-phosphate(2-) + glycerone phosphate <=> sedoheptulose 1,7-bisphosphate(4-)  (intracellular)
   Genes: PCRYO_RS00475 [Pcryo_0092] or fba [Pcryo_0683]

19. ATP:3-phospho-D-glycerate 1-phosphotransferase, EC 2.7.2.3
   3-phosphonato-D-glyceroyl phosphate(4-) + ADP <=> 3-phospho-D-glycerate + ATP  (intracellular)
   Genes: PCRYO_RS03540 [Pcryo_0681] or MetaCyc_GHE9_705_MONOMER

Genes: PCRYO_RS00475, fba, MetaCyc_GHE9_94_MONOMER, MetaCyc_GHE9_707_MONOMER, PCRYO_RS08595, PCRYO_RS09420, MetaCyc_GHE9_1719_MONOMER, MetaCyc_GHE9_1883_MONOMER, tpiA, MetaCyc_GHE9_70_MONOMER, PCRYO_RS02745, MetaCyc_GHE9_547_MONOMER, PCRYO_RS03540, MetaCyc_GHE9_705_MONOMER, PCRYO_RS10450, MetaCyc_GHE9_2086_MONOMER, tkt, MetaCyc_GHE9_1890_MONOMER, rpiA, MetaCyc_GHE9_1493_MONOMER, rpe, MetaCyc_GHE9_2036_MONOMER, PCRYO_RS03595, bhcA, MetaCyc_GHE9_716_MONOMER, ppc, PCRYO_RS05065, PCRYO_RS05145, MetaCyc_GHE9_1011_MONOMER, MetaCyc_GHE9_1027_MONOMER

Subsystem: Carbon fixation in photosynthetic organisms